L-serine biosynthesis in Erwinia billingiae Eb661

Class: Amino-acid biosynthesis. Proteins placed by automatic annotation (unreviewed entries).

Sub-pathway: L-serine from 3-phospho-D-glycerate
Step 1 of 3: phosphoglycerate dehydrogenase (EC 1.1.1.95); 2-oxoglutarate reductase (EC 1.1.1.399). Genes: serA (EbC_36490, D8MWH3)
  (2R)-3-phosphoglycerate + NAD(+) = 3-phosphooxypyruvate + NADH + H(+) [RHEA:12641]
  (R)-2-hydroxyglutarate + NAD(+) = 2-oxoglutarate + NADH + H(+) [RHEA:49612]
Step 2 of 3: phosphoserine transaminase (EC 2.6.1.52). Genes: serC (EbC_15000, D8MQC4)
  O-phospho-L-serine + 2-oxoglutarate = 3-phosphooxypyruvate + L-glutamate [RHEA:14329]
  4-(phosphooxy)-L-threonine + 2-oxoglutarate = (R)-3-hydroxy-2-oxo-4-phosphooxybutanoate + L-glutamate [RHEA:16573]
Step 3 of 3: phosphoserine phosphatase (EC 3.1.3.3). Genes: serB (EbC_06140, D8MMT8)
  O-phospho-D-serine + H2O = D-serine + phosphate [RHEA:24873]
  O-phospho-L-serine + H2O = L-serine + phosphate [RHEA:21208]
